# beta-Lactam resistance - Acetobacter vaccinii
KEGG pathway acek01501
Organism: Acetobacter vaccinii (Prokaryotes > Bacteria > Alphaproteobacteria > Acetobacter)
Derived from the reference map by orthology, which does not show that the pathway is active here.
Only part of this genome's gene assignments is listed here.
Class: Human Diseases > Drug resistance: antimicrobial

## Interactions and regulation (reference wiring, genes placed by orthology)
- beta-Lactam antibiotics inhibits mrdA and the complex of FLP30_00675 [acrB] + FLP30_03915 [acrA] + FLP30_02790 [tolC]/FLP30_11655 [tolC]/FLP30_03925 [oprM].

## Genes
- FLP30_03915: efflux RND transporter periplasmic adaptor subunit [K03585]
- mrdA (FLP30_03905): penicillin-binding protein 2 [K05515; EC 3.4.16.4]
- FLP30_02790: TolC family protein [K12340]
- FLP30_11655: TolC family outer membrane protein [K12340]
- FLP30_00675: efflux RND transporter permease subunit [K18138]
- FLP30_03925: efflux transporter outer membrane subunit [K18139]
